Organism: Salvia bowleyana
Source: MapMan bin assignment (PLAZA 5.0)

Genes assigned to this bin (9):
SalBow6G1975, SalBow1G3310, SalBow2G2844, SalBow4G2705, SalBow3G1761, SalBow3G2287, SalBow4G0071, SalBow8G3288, SalBow7G3295

MapMan bin: Cell cycle organisation > cell cycle control > cyclin-dependent regulation > cyclin-dependent protein kinase inhibitor activities > inhibitor (SIM)
Identifier: 13.1.1.3.2
Parent bin: Cell cycle organisation > cell cycle control > cyclin-dependent regulation > cyclin-dependent protein kinase inhibitor activities
